MapMan bin: Cell cycle > mitosis and meiosis > meiotic recombination > DNA strand exchange > HOP2-MND1 presynaptic filament stabilization complex > MND1 component
Species: Chondrus crispus
Database: MapMan bin assignment (Mercator4 X4, Ensembl Plants 39)
Identifier: 13.3.6.4.5.1
Parent bin: Cell cycle > mitosis and meiosis > meiotic recombination > DNA strand exchange > HOP2-MND1 presynaptic filament stabilization complex

Genes assigned to this bin (1):
- CHC_T00000509001 (hypothetical protein)
